# GSVIVG01037712001 targets (part 1 of 2)

Organism: Vitis vinifera
Source: PlantRegMap
Method: promoter scan with the factor's binding motif, no further support

Genes with the motif in their promoter (1736):
GSVIVG01018734001, GSVIVG01001308001, GSVIVG01034121001, GSVIVG01010638001, GSVIVG01005902001, GSVIVG01038798001, GSVIVG01015082001, GSVIVG01020842001, GSVIVG01010346001, GSVIVG01033469001, GSVIVG01011306001, GSVIVG01019621001, GSVIVG01018184001, GSVIVG01004324001, GSVIVG01013124001, GSVIVG01013561001, GSVIVG01000570001, GSVIVG01016996001, GSVIVG01006145001, GSVIVG01017298001, GSVIVG01028496001, GSVIVG01016556001, GSVIVG01030331001, GSVIVG01036248001, GSVIVG01025002001,
GSVIVG01007841001, GSVIVG01019914001, GSVIVG01027176001, GSVIVG01015876001, GSVIVG01015278001, GSVIVG01010498001, GSVIVG01027506001, GSVIVG01008533001, GSVIVG01038583001, GSVIVG01035109001, GSVIVG01011879001, GSVIVG01025524001, GSVIVG01035368001, GSVIVG01038638001, GSVIVG01003608001, GSVIVG01008733001, GSVIVG01004116001, GSVIVG01008789001, GSVIVG01011168001, GSVIVG01001980001, GSVIVG01029978001, GSVIVG01029769001, GSVIVG01016193001, GSVIVG01034716001, GSVIVG01027027001,
GSVIVG01015071001, GSVIVG01037210001, GSVIVG01024017001, GSVIVG01032601001, GSVIVG01003666001, GSVIVG01000108001, GSVIVG01025110001, GSVIVG01032812001, GSVIVG01020183001, GSVIVG01024006001, GSVIVG01022598001, GSVIVG01033003001, GSVIVG01026092001, GSVIVG01004810001, GSVIVG01009160001, GSVIVG01023033001, GSVIVG01028084001, GSVIVG01010525001, GSVIVG01018940001, GSVIVG01015330001, GSVIVG01007781001, GSVIVG01015302001, GSVIVG01025587001, GSVIVG01016199001, GSVIVG01017341001,
GSVIVG01038616001, GSVIVG01019421001, GSVIVG01003715001, GSVIVG01014386001, GSVIVG01003601001, GSVIVG01011646001, GSVIVG01031253001, GSVIVG01003952001, GSVIVG01017789001, GSVIVG01035143001, GSVIVG01037277001, GSVIVG01017291001, GSVIVG01004851001, GSVIVG01015874001, GSVIVG01011546001, GSVIVG01024649001, GSVIVG01036593001, GSVIVG01033194001, GSVIVG01003653001, GSVIVG01032428001, GSVIVG01025128001, GSVIVG01035414001, GSVIVG01017691001, GSVIVG01016467001, GSVIVG01031732001,
GSVIVG01008322001, GSVIVG01021298001, GSVIVG01035577001, GSVIVG01009289001, GSVIVG01024812001, GSVIVG01029219001, GSVIVG01035514001, GSVIVG01008294001, GSVIVG01029817001, GSVIVG01011117001, GSVIVG01034504001, GSVIVG01023991001, GSVIVG01027528001, GSVIVG01029790001, GSVIVG01018162001, GSVIVG01037367001, GSVIVG01030833001, GSVIVG01035393001, GSVIVG01008834001, GSVIVG01000156001, GSVIVG01029798001, GSVIVG01037173001, GSVIVG01030518001, GSVIVG01026268001, GSVIVG01029446001,
GSVIVG01006470001, GSVIVG01036683001, GSVIVG01025386001, GSVIVG01019821001, GSVIVG01032607001, GSVIVG01003677001, GSVIVG01028325001, GSVIVG01027391001, GSVIVG01013841001, GSVIVG01023108001, GSVIVG01003545001, GSVIVG01015293001, GSVIVG01011805001, GSVIVG01024841001, GSVIVG01026973001, GSVIVG01026616001, GSVIVG01018604001, GSVIVG01030002001, GSVIVG01016219001, GSVIVG01031970001, GSVIVG01023856001, GSVIVG01012446001, GSVIVG01016889001, GSVIVG01038575001, GSVIVG01033321001,
GSVIVG01023623001, GSVIVG01012217001, GSVIVG01029206001, GSVIVG01038705001, GSVIVG01032966001, GSVIVG01037905001, GSVIVG01019145001, GSVIVG01013143001, GSVIVG01023089001, GSVIVG01008025001, GSVIVG01024743001, GSVIVG01009967001, GSVIVG01008668001, GSVIVG01009787001, GSVIVG01035630001, GSVIVG01026028001, GSVIVG01035600001, GSVIVG01013135001, GSVIVG01016848001, GSVIVG01027056001, GSVIVG01015067001, GSVIVG01018810001, GSVIVG01015672001, GSVIVG01004939001, GSVIVG01021084001,
GSVIVG01012827001, GSVIVG01015401001, GSVIVG01015811001, GSVIVG01032582001, GSVIVG01009644001, GSVIVG01026563001, GSVIVG01035117001, GSVIVG01011001001, GSVIVG01009816001, GSVIVG01006276001, GSVIVG01016752001, GSVIVG01003427001, GSVIVG01030543001, GSVIVG01025680001, GSVIVG01025653001, GSVIVG01026969001, GSVIVG01025727001, GSVIVG01027019001, GSVIVG01038249001, GSVIVG01016953001, GSVIVG01014291001, GSVIVG01004585001, GSVIVG01036585001, GSVIVG01015895001, GSVIVG01011893001,
GSVIVG01014334001, GSVIVG01033166001, GSVIVG01033504001, GSVIVG01003173001, GSVIVG01012661001, GSVIVG01023935001, GSVIVG01038492001, GSVIVG01038557001, GSVIVG01036699001, GSVIVG01036761001, GSVIVG01022353001, GSVIVG01019648001, GSVIVG01027899001, GSVIVG01012376001, GSVIVG01037765001, GSVIVG01016069001, GSVIVG01019453001, GSVIVG01009199001, GSVIVG01018280001, GSVIVG01020852001, GSVIVG01012562001, GSVIVG01007446001, GSVIVG01028135001, GSVIVG01023182001, GSVIVG01000386001,
GSVIVG01007683001, GSVIVG01009710001, GSVIVG01018743001, GSVIVG01021389001, GSVIVG01025855001, GSVIVG01008349001, GSVIVG01009135001, GSVIVG01014800001, GSVIVG01001293001, GSVIVG01015093001, GSVIVG01001689001, GSVIVG01012536001, GSVIVG01001158001, GSVIVG01032491001, GSVIVG01035401001, GSVIVG01031368001, GSVIVG01009640001, GSVIVG01019917001, GSVIVG01021449001, GSVIVG01034272001, GSVIVG01006283001, GSVIVG01023102001, GSVIVG01008590001, GSVIVG01021015001, GSVIVG01019653001,
GSVIVG01013353001, GSVIVG01005081001, GSVIVG01032670001, GSVIVG01025785001, GSVIVG01008756001, GSVIVG01009695001, GSVIVG01013467001, GSVIVG01006682001, GSVIVG01004000001, GSVIVG01000724001, GSVIVG01004309001, GSVIVG01020181001, GSVIVG01027441001, GSVIVG01010767001, GSVIVG01030203001, GSVIVG01023874001, GSVIVG01028211001, GSVIVG01001367001, GSVIVG01017147001, GSVIVG01032906001, GSVIVG01027570001, GSVIVG01007723001, GSVIVG01032750001, GSVIVG01028929001, GSVIVG01025303001,
GSVIVG01032649001, GSVIVG01005154001, GSVIVG01029838001, GSVIVG01026956001, GSVIVG01002959001, GSVIVG01018785001, GSVIVG01011622001, GSVIVG01026435001, GSVIVG01035598001, GSVIVG01031246001, GSVIVG01034008001, GSVIVG01031737001, GSVIVG01032441001, GSVIVG01027872001, GSVIVG01017293001, GSVIVG01014053001, GSVIVG01014701001, GSVIVG01024199001, GSVIVG01024559001, GSVIVG01022068001, GSVIVG01008398001, GSVIVG01016390001, GSVIVG01007826001, GSVIVG01004951001, GSVIVG01032717001,
GSVIVG01016564001, GSVIVG01003864001, GSVIVG01020684001, GSVIVG01009002001, GSVIVG01025506001, GSVIVG01034677001, GSVIVG01010343001, GSVIVG01006977001, GSVIVG01022294001, GSVIVG01017606001, GSVIVG01022366001, GSVIVG01036434001, GSVIVG01030118001, GSVIVG01022645001, GSVIVG01008529001, GSVIVG01025784001, GSVIVG01020369001, GSVIVG01031605001, GSVIVG01010101001, GSVIVG01008173001, GSVIVG01021001001, GSVIVG01022770001, GSVIVG01026718001, GSVIVG01027007001, GSVIVG01008238001,
GSVIVG01013456001, GSVIVG01035441001, GSVIVG01028427001, GSVIVG01020088001, GSVIVG01017862001, GSVIVG01027118001, GSVIVG01003267001, GSVIVG01037355001, GSVIVG01034713001, GSVIVG01008363001, GSVIVG01033786001, GSVIVG01021405001, GSVIVG01009575001, GSVIVG01016431001, GSVIVG01015301001, GSVIVG01018740001, GSVIVG01010594001, GSVIVG01011629001, GSVIVG01022145001, GSVIVG01033405001, GSVIVG01011037001, GSVIVG01024385001, GSVIVG01030310001, GSVIVG01021249001, GSVIVG01009893001,
GSVIVG01025367001, GSVIVG01020608001, GSVIVG01006277001, GSVIVG01018920001, GSVIVG01012044001, GSVIVG01027942001, GSVIVG01022524001, GSVIVG01015493001, GSVIVG01008476001, GSVIVG01016767001, GSVIVG01009680001, GSVIVG01016477001, GSVIVG01037650001, GSVIVG01011442001, GSVIVG01023904001, GSVIVG01010735001, GSVIVG01036778001, GSVIVG01019725001, GSVIVG01017167001, GSVIVG01027890001, GSVIVG01028695001, GSVIVG01016297001, GSVIVG01031578001, GSVIVG01036981001, GSVIVG01023903001,
GSVIVG01025868001, GSVIVG01035494001, GSVIVG01015494001, GSVIVG01022117001, GSVIVG01032656001, GSVIVG01003322001, GSVIVG01019980001, GSVIVG01018838001, GSVIVG01036278001, GSVIVG01009070001, GSVIVG01013107001, GSVIVG01024503001, GSVIVG01030484001, GSVIVG01033781001, GSVIVG01034700001, GSVIVG01033497001, GSVIVG01029158001, GSVIVG01000040001, GSVIVG01020551001, GSVIVG01020091001, GSVIVG01013056001, GSVIVG01029349001, GSVIVG01033573001, GSVIVG01005137001, GSVIVG01007192001,
GSVIVG01033462001, GSVIVG01026271001, GSVIVG01018030001, GSVIVG01000917001, GSVIVG01012244001, GSVIVG01011926001, GSVIVG01006068001, GSVIVG01036891001, GSVIVG01014562001, GSVIVG01018462001, GSVIVG01033664001, GSVIVG01028941001, GSVIVG01014444001, GSVIVG01016293001, GSVIVG01011806001, GSVIVG01035568001, GSVIVG01024167001, GSVIVG01032817001, GSVIVG01013855001, GSVIVG01005416001, GSVIVG01021531001, GSVIVG01028035001, GSVIVG01001277001, GSVIVG01001713001, GSVIVG01027707001,
GSVIVG01009455001, GSVIVG01031183001, GSVIVG01033100001, GSVIVG01009364001, GSVIVG01035650001, GSVIVG01016815001, GSVIVG01005747001, GSVIVG01009876001, GSVIVG01037364001, GSVIVG01031414001, GSVIVG01035319001, GSVIVG01025063001, GSVIVG01011615001, GSVIVG01026852001, GSVIVG01026468001, GSVIVG01014673001, GSVIVG01002468001, GSVIVG01022745001, GSVIVG01000970001, GSVIVG01000524001, GSVIVG01033445001, GSVIVG01019680001, GSVIVG01035316001, GSVIVG01022201001, GSVIVG01036120001,
GSVIVG01009584001, GSVIVG01006203001, GSVIVG01004075001, GSVIVG01018012001, GSVIVG01036107001, GSVIVG01026967001, GSVIVG01024643001, GSVIVG01000027001, GSVIVG01028386001, GSVIVG01026163001, GSVIVG01013436001, GSVIVG01018037001, GSVIVG01036199001, GSVIVG01020584001, GSVIVG01016492001, GSVIVG01036288001, GSVIVG01032653001, GSVIVG01018514001, GSVIVG01031001001, GSVIVG01032138001, GSVIVG01019030001, GSVIVG01020855001, GSVIVG01014349001, GSVIVG01038090001, GSVIVG01002261001,
GSVIVG01002667001, GSVIVG01021970001, GSVIVG01009382001, GSVIVG01015456001, GSVIVG01010044001, GSVIVG01019427001, GSVIVG01027355001, GSVIVG01016553001, GSVIVG01016667001, GSVIVG01021808001, GSVIVG01018818001, GSVIVG01022381001, GSVIVG01028469001, GSVIVG01006680001, GSVIVG01019562001, GSVIVG01020789001, GSVIVG01026078001, GSVIVG01026156001, GSVIVG01025229001, GSVIVG01035049001, GSVIVG01002054001, GSVIVG01008169001, GSVIVG01018950001, GSVIVG01011160001, GSVIVG01035437001,
GSVIVG01028226001, GSVIVG01029396001, GSVIVG01035917001, GSVIVG01000117001, GSVIVG01009313001, GSVIVG01009871001, GSVIVG01012853001, GSVIVG01029974001, GSVIVG01035940001, GSVIVG01021260001, GSVIVG01032957001, GSVIVG01003861001, GSVIVG01008777001, GSVIVG01016766001, GSVIVG01017652001, GSVIVG01023486001, GSVIVG01011475001, GSVIVG01014416001, GSVIVG01036519001, GSVIVG01025622001, GSVIVG01025322001, GSVIVG01032703001, GSVIVG01028299001, GSVIVG01021533001, GSVIVG01004715001,
GSVIVG01032669001, GSVIVG01027770001, GSVIVG01016956001, GSVIVG01029189001, GSVIVG01009181001, GSVIVG01001070001, GSVIVG01000077001, GSVIVG01003953001, GSVIVG01000121001, GSVIVG01038531001, GSVIVG01035177001, GSVIVG01024722001, GSVIVG01014553001, GSVIVG01032571001, GSVIVG01037887001, GSVIVG01038617001, GSVIVG01019566001, GSVIVG01027359001, GSVIVG01018845001, GSVIVG01038478001, GSVIVG01010764001, GSVIVG01011459001, GSVIVG01012140001, GSVIVG01006786001, GSVIVG01001198001,
GSVIVG01000066001, GSVIVG01037229001, GSVIVG01027160001, GSVIVG01033769001, GSVIVG01008701001, GSVIVG01014799001, GSVIVG01008426001, GSVIVG01010613001, GSVIVG01035035001, GSVIVG01014208001, GSVIVG01000091001, GSVIVG01008058001, GSVIVG01019870001, GSVIVG01012723001, GSVIVG01026977001, GSVIVG01006444001, GSVIVG01022379001, GSVIVG01031963001, GSVIVG01016826001, GSVIVG01010954001, GSVIVG01020762001, GSVIVG01028962001, GSVIVG01032975001, GSVIVG01000191001, GSVIVG01018495001,
GSVIVG01016951001, GSVIVG01013363001, GSVIVG01007889001, GSVIVG01003611001, GSVIVG01019439001, GSVIVG01001666001, GSVIVG01028432001, GSVIVG01014680001, GSVIVG01005877001, GSVIVG01026966001, GSVIVG01011336001, GSVIVG01032864001, GSVIVG01038634001, GSVIVG01017849001, GSVIVG01032860001, GSVIVG01031919001, GSVIVG01007847001, GSVIVG01033247001, GSVIVG01029905001, GSVIVG01029816001, GSVIVG01001165001, GSVIVG01034636001, GSVIVG01006796001, GSVIVG01024104001, GSVIVG01037836001,
GSVIVG01012741001, GSVIVG01013058001, GSVIVG01003208001, GSVIVG01019856001, GSVIVG01032240001, GSVIVG01009065001, GSVIVG01034903001, GSVIVG01014343001, GSVIVG01007964001, GSVIVG01013839001, GSVIVG01009198001, GSVIVG01015813001, GSVIVG01037400001, GSVIVG01026459001, GSVIVG01006689001, GSVIVG01022737001, GSVIVG01023597001, GSVIVG01032611001, GSVIVG01011279001, GSVIVG01014243001, GSVIVG01015355001, GSVIVG01021083001, GSVIVG01008265001, GSVIVG01014245001, GSVIVG01032885001,
GSVIVG01000735001, GSVIVG01022616001, GSVIVG01031452001, GSVIVG01014488001, GSVIVG01003551001, GSVIVG01020546001, GSVIVG01038708001, GSVIVG01026725001, GSVIVG01013398001, GSVIVG01020549001, GSVIVG01029601001, GSVIVG01025064001, GSVIVG01034242001, GSVIVG01012845001, GSVIVG01017301001, GSVIVG01015626001, GSVIVG01000118001, GSVIVG01011387001, GSVIVG01027606001, GSVIVG01034191001, GSVIVG01035559001, GSVIVG01029374001, GSVIVG01021204001, GSVIVG01003749001, GSVIVG01025318001,
GSVIVG01003767001, GSVIVG01013666001, GSVIVG01033736001, GSVIVG01030182001, GSVIVG01026584001, GSVIVG01036177001, GSVIVG01017959001, GSVIVG01010488001, GSVIVG01031320001, GSVIVG01017805001, GSVIVG01027058001, GSVIVG01016577001, GSVIVG01029540001, GSVIVG01030651001, GSVIVG01007644001, GSVIVG01003552001, GSVIVG01035304001, GSVIVG01013329001, GSVIVG01025341001, GSVIVG01022210001, GSVIVG01014762001, GSVIVG01015589001, GSVIVG01015322001, GSVIVG01033216001, GSVIVG01011886001,
GSVIVG01032402001, GSVIVG01023837001, GSVIVG01037701001, GSVIVG01030413001, GSVIVG01015407001, GSVIVG01019726001, GSVIVG01016617001, GSVIVG01019393001, GSVIVG01035587001, GSVIVG01012686001, GSVIVG01011100001, GSVIVG01029859001, GSVIVG01020352001, GSVIVG01036930001, GSVIVG01022075001, GSVIVG01021310001, GSVIVG01035563001, GSVIVG01001853001, GSVIVG01024154001, GSVIVG01017207001, GSVIVG01025288001, GSVIVG01025559001, GSVIVG01017338001, GSVIVG01031231001, GSVIVG01032935001,
GSVIVG01018572001, GSVIVG01010307001, GSVIVG01031709001, GSVIVG01018724001, GSVIVG01000309001, GSVIVG01015292001, GSVIVG01009614001, GSVIVG01029438001, GSVIVG01036262001, GSVIVG01015162001, GSVIVG01000041001, GSVIVG01017730001, GSVIVG01025096001, GSVIVG01011767001, GSVIVG01002813001, GSVIVG01003571001, GSVIVG01037036001, GSVIVG01010734001, GSVIVG01013079001, GSVIVG01000415001, GSVIVG01018742001, GSVIVG01028326001, GSVIVG01038086001, GSVIVG01000731001, GSVIVG01029392001,
GSVIVG01000844001, GSVIVG01016764001, GSVIVG01034559001, GSVIVG01033112001, GSVIVG01010535001, GSVIVG01016666001, GSVIVG01026408001, GSVIVG01031203001, GSVIVG01022232001, GSVIVG01033486001, GSVIVG01031670001, GSVIVG01011508001, GSVIVG01014694001, GSVIVG01005756001, GSVIVG01000237001, GSVIVG01025697001, GSVIVG01036703001, GSVIVG01005062001, GSVIVG01003416001, GSVIVG01037110001, GSVIVG01017700001, GSVIVG01009643001, GSVIVG01000216001, GSVIVG01022217001, GSVIVG01006485001,
GSVIVG01015460001, GSVIVG01035655001, GSVIVG01014240001, GSVIVG01031201001, GSVIVG01032706001, GSVIVG01032942001, GSVIVG01019667001, GSVIVG01037205001, GSVIVG01000170001, GSVIVG01008201001, GSVIVG01018664001, GSVIVG01013362001, GSVIVG01026580001, GSVIVG01009725001, GSVIVG01025765001, GSVIVG01012613001, GSVIVG01004962001, GSVIVG01026926001, GSVIVG01015867001, GSVIVG01001059001, GSVIVG01012101001, GSVIVG01028829001, GSVIVG01029150001, GSVIVG01014405001, GSVIVG01015381001,
GSVIVG01031892001, GSVIVG01026403001, GSVIVG01032440001, GSVIVG01018890001, GSVIVG01024832001, GSVIVG01032395001, GSVIVG01016327001, GSVIVG01030706001, GSVIVG01001320001, GSVIVG01011149001, GSVIVG01034628001, GSVIVG01035432001, GSVIVG01031221001, GSVIVG01029458001, GSVIVG01017138001, GSVIVG01018296001, GSVIVG01002061001, GSVIVG01035641001, GSVIVG01001903001, GSVIVG01025446001, GSVIVG01021568001, GSVIVG01008156001, GSVIVG01017206001, GSVIVG01009192001, GSVIVG01028126001,
GSVIVG01012716001, GSVIVG01036150001, GSVIVG01003606001, GSVIVG01033834001, GSVIVG01024048001, GSVIVG01013702001, GSVIVG01036446001, GSVIVG01031785001, GSVIVG01003604001, GSVIVG01032595001, GSVIVG01001847001, GSVIVG01012035001, GSVIVG01022129001, GSVIVG01009154001, GSVIVG01007048001, GSVIVG01005878001, GSVIVG01024269001, GSVIVG01032057001, GSVIVG01023141001, GSVIVG01023708001, GSVIVG01003819001, GSVIVG01037206001, GSVIVG01020897001, GSVIVG01024121001, GSVIVG01016300001,
GSVIVG01003148001, GSVIVG01018759001, GSVIVG01008306001, GSVIVG01023363001, GSVIVG01013544001, GSVIVG01017363001, GSVIVG01026443001, GSVIVG01021606001, GSVIVG01018206001, GSVIVG01007271001, GSVIVG01028110001, GSVIVG01036604001, GSVIVG01024867001, GSVIVG01007818001, GSVIVG01025586001, GSVIVG01018076001, GSVIVG01016498001, GSVIVG01003424001, GSVIVG01033475001, GSVIVG01024785001, GSVIVG01031470001, GSVIVG01023932001, GSVIVG01022705001, GSVIVG01011455001, GSVIVG01000559001,
GSVIVG01027575001, GSVIVG01011052001, GSVIVG01033464001, GSVIVG01032718001, GSVIVG01009519001, GSVIVG01024473001, GSVIVG01033847001, GSVIVG01037669001, GSVIVG01010500001, GSVIVG01026648001, GSVIVG01030523001, GSVIVG01016225001, GSVIVG01021365001, GSVIVG01035428001, GSVIVG01006711001, GSVIVG01023688001, GSVIVG01002074001, GSVIVG01016814001, GSVIVG01023068001, GSVIVG01025923001, GSVIVG01021538001, GSVIVG01003136001, GSVIVG01018936001, GSVIVG01004437001, GSVIVG01010505001
